Terpenoid backbone biosynthesis in unclassified Desulfovibrio (metagenomic species pangenome msp_1848)
Subsystem of Gut microbiome atlas model msp_1848, a genome-scale metabolic model of unclassified Desulfovibrio (metagenomic species pangenome msp_1848). It holds 12 reactions.
The model file names no subsystems; reactions are grouped by the subsystem or pathway that their identifiers have in BiGG, VMH, KEGG or MetaCyc, so a group may be only a fragment of its pathway.

- 2 NAD + CoA + Mevalonic acid <=> 2 NADH + 2 H+ + HMG-CoA in the cytosol. (R)-Mevalonate:NAD+ oxidoreductase (CoA-acetylating) (EC 1.1.1.88), no gene assigned.
- ATP + Mevalonic acid => ADP + 5-phosphomevalonate in the cytosol. ATP:(R)-mevalonate 5-phosphotransferase (EC 2.7.1.36), no gene assigned.
- ATP + 5-phosphomevalonate <=> ADP + 5-diphosphomevalonate in the cytosol. ATP:(R)-5-phosphomevalonate phosphotransferase (EC 2.7.4.2), no gene assigned.
- ATP + 5-diphosphomevalonate => ADP + Phosphate + CO2 + Isopentenyldiphosphate in the cytosol. ATP:(R)-5-diphosphomevalonate carboxy-lyase (dehydrating) (EC 4.1.1.33), no gene assigned.
- Isopentenyldiphosphate <=> DMAPP in the cytosol. Isopentenyl-diphosphate delta3-delta2-isomerase (EC 5.3.3.2), no gene assigned.
- Isopentenyldiphosphate + DMAPP => PPi + Geranyldiphosphate in the cytosol. Dimethylallyl-diphosphate:isopentenyl-diphosphate (EC 2.5.1.1, 2.5.1.10, 2.5.1.29), no gene assigned.
- Isopentenyldiphosphate + Geranyldiphosphate => PPi + Farnesyldiphosphate in the cytosol. Geranyl-diphosphate:isopentenyl-diphosphate geranyltrans-transferase (EC 2.5.1.1, 2.5.1.10, 2.5.1.29), no gene assigned.
- 7 Isopentenyldiphosphate + Farnesyldiphosphate => 7 PPi + all trans Decaprenyl diphosphate in the cytosol. decaprenyl synthase (EC 2.5.1.91), no gene assigned.
- 7 Isopentenyldiphosphate + trans,trans,cis-Geranylgeranyl diphosphate => 7 PPi + Bactoprenyl diphosphate in the cytosol. di-trans,poly-cis-Decaprenyl-diphosphate:isopentenyl-diphosphate (EC 2.5.1.31), no gene assigned.
- CTP + 2-C-methyl-D-erythritol4-phosphate <=> PPi + 4--cytidine5-diphospho-2-C-methyl-D-erythritol in the cytosol. CTP: 2-C-Methyl-D-erythritol 4-phosphate cytidylyltransferase (EC 2.7.7.60), no gene assigned.
- CMP + 2-C-methyl-D-erythritol2-4-cyclodiphosphate => 2-phospho-4--cytidine5-diphospho-2-C-methyl-D-erythritol in the cytosol. 2-Phospho-4-(cytidine 5'-diphospho)-2-C-methyl-D-erythritol (EC 4.6.1.12), no gene assigned.
- NADP + 2-C-methyl-D-erythritol4-phosphate <=> NADPH + H+ + 1-deoxy-D-xylulose5-phosphate in the cytosol. 1-Deoxy-D-xylulose-5-phosphate isomeroreductase (EC 1.1.1.267), no gene assigned.